One subsystem of Poxalicum (Penicillium-GEMs), a genome-scale metabolic model of Penicillium oxalicum: 3 reactions and 3 genes.
The model file names no subsystems; reactions are grouped by the subsystem or pathway that their identifiers have in BiGG, VMH, KEGG or MetaCyc, so a group may be only a fragment of its pathway.

- UDP-alpha-D-galactose → UDP-alpha-D-galactofuranose. no name ENZRXN-17283, encoded by 5027.
- beta-D-fructofuranose 6-phosphate + L-glutamine (GLN_CCO-CYTOSOL) ⇌ L-glutamate (GLT_CCO-CYTOSOL) + D-glucosamine 6-phosphate. no name ENZRXN-18864, encoded by 2478.
- UTP + N-acetyl-alpha-D-glucosamine 1-phosphate + H+ (PROTON_CCO-CYTOSOL) → UDP-N-acetyl-alpha-D-glucosamine + diphosphate. no name ENZRXNT9-2226, encoded by 5845.

Subsystem: O-antigen building blocks biosynthesis (E. coli)